A KEGG organism pathway
Organism: Spirosoma aureum (Prokaryotes > Bacteria > Bacteroidota > Spirosoma)
Derived from the reference map by orthology, which does not show that the pathway is active here.

## Reaction sequence 1 (genes listed for only part of it)
1. D-Glucose 1-phosphate => ADP-glucose. Reaction R00948. No gene is listed for this step.
2. ADP-glucose => Amylose. ADP-glucose + Amylose <=> ADP + Amylose (R02421, EC 2.4.1.21). Catalysed by starch synthase: G8759_27855.
3. Amylose <=> Starch (R02110, EC 2.4.1.18). Catalysed by 1,4-alpha-glucan branching enzyme: glgB (G8759_07980).
4. Starch => Maltodextrin. Starch + n H2O <=> (n+1) Maltodextrin (R11261, EC 3.2.1.68). Catalysed by isoamylase: glgX (G8759_30525), glgX (G8759_11440).
5. Maltodextrin <=> 1-alpha-D-[(1->4)-alpha-D-Glucosyl](n-1)-alpha-D-glucopyranoside (R01824, EC 5.4.99.15). Catalysed by (1->4)-alpha-D-glucan 1-alpha-D-glucosylmutase: treY (G8759_33610).
6. 1-alpha-D-[(1->4)-alpha-D-Glucosyl](n-1)-alpha-D-glucopyranoside => alpha,alpha-Trehalose. 1-alpha-D-[(1->4)-alpha-D-Glucosyl](n-1)-alpha-D-glucopyranoside + H2O <=> alpha,alpha-Trehalose + Maltodextrin (R11256, EC 3.2.1.141). Catalysed by maltooligosyltrehalose trehalohydrolase: treZ (G8759_33605).

## Reaction sequence 2 (genes listed for only part of it)
1. D-Glucose 1-phosphate => UDP-glucose. UTP + D-Glucose 1-phosphate <=> Diphosphate + UDP-glucose (R00289, EC 2.7.7.9). Catalysed by UTP--glucose-1-phosphate uridylyltransferase: galU (G8759_34660).
2. UDP-glucose => Amylose. UDP-glucose + Amylose <=> UDP + Amylose (R00292, EC 2.4.1.11). Catalysed by glycogen synthase: G8759_03805.
3. From the substrate of step 1: D-Glucose 1-phosphate => ADP-glucose. Reaction R00948. No gene is listed for this step.
4. ADP-glucose => Amylose. Reaction R02421 (G8759_27855), as in step 2 of reaction sequence 1.
5. Amylose => Starch. Reaction R02110 (glgB), as in step 3 of reaction sequence 1.

## Reaction sequence 3
1. Starch => D-Glucose 1-phosphate. Starch + Orthophosphate <=> Amylose + D-Glucose 1-phosphate (R02111, EC 2.4.1.1). Catalysed by glycogen phosphorylase: glgP (G8759_22235); 4-alpha-glucanotransferase: malQ (G8759_03715).
2. D-Glucose 1-phosphate <=> D-Glucose 6-phosphate (R08639, EC 5.4.2.2). Catalysed by phosphoglucomutase: G8759_06945.

## Further reactions
D-Glucose => D-Glucose 6-phosphate. ATP + D-Glucose <=> ADP + D-Glucose 6-phosphate (R00299, EC 2.7.1.2). Catalysed by glucokinase: G8759_26965, G8759_32720, G8759_01135, G8759_29425.
alpha,alpha-Trehalose => D-Glucose. alpha,alpha-Trehalose + H2O <=> 2 D-Glucose (R00010, EC 3.2.1.28). Catalysed by alpha,alpha-trehalase: treF (G8759_05510).
beta-D-Glucose 1-phosphate <=> D-Glucose 6-phosphate (R11310, EC 5.4.2.6). Catalysed by beta-phosphoglucomutase: pgmB (G8759_26140).
D-Glucose 6-phosphate <=> D-Fructose 6-phosphate (R00771, EC 5.3.1.9). Catalysed by glucose-6-phosphate isomerase: pgi (G8759_09205).
alpha-Maltose 1-phosphate => Amylose. alpha-Maltose 1-phosphate + Amylose(n) <=> Orthophosphate + Amylose(n+2) (R09994, EC 2.4.99.16). Catalysed by starch synthase (maltosyl-transferring): G8759_12200.
Cellobiose => D-Glucose. Cellobiose + H2O <=> 2 D-Glucose (R00306, EC 3.2.1.21). Catalysed by beta-glucosidase: G8759_00495, G8759_14075; beta-glucosidase: G8759_08865.
Cellulose => Cellodextrin. Cellulose + H2O <=> Cellulose + Cellodextrin (R11307, EC 3.2.1.4). Catalysed by endoglucanase: G8759_30995, G8759_13580, G8759_16100, G8759_17960.
Cellodextrin => Cellobiose + D-Glucose. Cellodextrin + (n-2) H2O <=> (n-2) D-Glucose + Cellobiose (R02887, EC 3.2.1.21). Catalysed by beta-glucosidase: G8759_00495, G8759_14075; beta-glucosidase: G8759_08865.
Cellodextrin <=> Cellobiose (R11308, EC 3.2.1.4). Catalysed by endoglucanase: G8759_30995, G8759_13580, G8759_16100, G8759_17960.
ADP-glucose => D-Glucose 1-phosphate. ADP-glucose + H2O <=> AMP + D-Glucose 1-phosphate (R00951, EC 3.6.1.21). Catalysed by ADP-sugar diphosphatase: G8759_04015.
Starch => D-Glucose. Starch + H2O <=> D-Glucose + Starch (R01790, EC 3.2.1.3). Catalysed by glucan 1,4-alpha-glucosidase: G8759_27895.
Starch <=> Dextrin + Maltose (R02112, EC 3.2.1.1). Catalysed by alpha-amylase: G8759_28320; maltose alpha-D-glucosyltransferase / alpha-amylase: G8759_07985.
Maltose => D-Glucose. Maltose + H2O <=> 2 D-Glucose (R00028, EC 3.2.1.20). Catalysed by alpha-glucosidase: G8759_29720, G8759_17335, G8759_17395.
Maltose => D-Glucose + beta-D-Glucose 1-phosphate. Maltose + Orthophosphate <=> D-Glucose + beta-D-Glucose 1-phosphate (R01555, EC 2.4.1.8). Catalysed by maltose phosphorylase: G8759_16050.
Maltose <=> alpha,alpha-Trehalose (R01557, EC 5.4.99.16). Catalysed by maltose alpha-D-glucosyltransferase / alpha-amylase: G8759_07985.
Maltose => D-Glucose + Amylose. Amylose + n D-Glucose <=> n Maltose (R05196, EC 2.4.1.25). Catalysed by 4-alpha-glucanotransferase: malQ.
Dextrin => D-Glucose. Dextrin + H2O <=> D-Glucose + Dextrin (R01791, EC 3.2.1.3). Catalysed by glucan 1,4-alpha-glucosidase: G8759_27895.
Maltodextrin => Maltose. Maltodextrin + H2O <=> Maltose (R11262, EC 3.2.1.1). Catalysed by alpha-amylase: G8759_28320; maltose alpha-D-glucosyltransferase / alpha-amylase: G8759_07985.
Sucrose => D-Glucose + D-Fructose. Sucrose + H2O <=> D-Fructose + D-Glucose (R00801, EC 3.2.1.20). Catalysed by alpha-glucosidase: G8759_29720, G8759_17335, G8759_17395.
D-Fructose => D-Fructose 6-phosphate. ATP + D-Fructose <=> ADP + D-Fructose 6-phosphate (R00760, EC 2.7.1.4). Catalysed by fructokinase: G8759_15815, G8759_23980.
beta-D-Glucoside => D-Glucose. beta-D-Glucoside + H2O <=> D-Glucose + ROH (R03527, EC 3.2.1.21). Catalysed by beta-glucosidase: G8759_00495, G8759_14075; beta-glucosidase: G8759_08865.

Name of this pathway: Starch and sucrose metabolism - Spirosoma aureum
KEGG pathway spib00500
Class: Metabolism > Carbohydrate metabolism
